D-alanine degradation in Candidatus Pantoea floridensis

Class: Amino-acid degradation. Proteins placed by automatic annotation (unreviewed entries).

Sub-pathway: NH(3) and pyruvate from D-alanine
Step 1 of 1. Genes: dadA (SAMN06273570_3782, A0A286BYZ2)
  a D-alpha-amino acid + A + H2O = a 2-oxocarboxylate + AH2 + NH4(+) [RHEA:18125]
